AGORA2 Staphylococcus epidermidis NIHLM039: Pyrimidine catabolism
Organism: Staphylococcus epidermidis NIHLM039
13 reactions and 16 genes.

1. ATP:2-deoxy-5-hydroxymethylcytidine-5-diphosphate phosphotransferase (2DOHMC5DPT)
   2-Deoxy-5-hydroxymethylcytidine-5-diphosphate + ATP <-> 2-Deoxy-5-hydroxymethylcytidine-5-triphosphate + ADP  (cytosol)
   Genes: ndk

2. dCTP aminohydrolase (dUMP-forming) (DCTPAH)
   dCTP + 2 H2O -> dUMP + Ammonium + Diphosphate  (cytosol)
   Genes: WP_002470640.1 or HMPREF9985_RS08645
   MetaNetX MNXR93919

3. Deoxycytidine Deaminase (DCYTD), EC 3.5.4.5
   Deoxycytidine + H2O + H+ -> Deoxyuridine + Ammonium  (cytosol)
   Genes: (HMPREF9985_RS08645 or WP_002470640.1) or HMPREF9985_RS06300
   Rhea 13436; KEGG R02485; MetaNetX MNXR97207

4. Dihydropyrimidinase (5, 6-Dihydrouracil) (DHPM1), EC 3.5.2.2
   5,6-dihydrouracil + H2O -> N-carbamoyl-beta-alaninate + H+  (cytosol)
   Genes: HMPREF9985_RS00160 or HMPREF9985_RS02885 or HMPREF9985_RS00155
   Rhea 16124; KEGG R02269; MetaNetX MNXR97432

5. DUTP Diphosphatase (DUTPDP), EC 3.6.1.-, 3.6.1.23, 3.6.1.9
   dUTP + H2O -> dUMP + H+ + Diphosphate  (cytosol)
   Genes: HMPREF9985_RS04900 or EQW00_RS10365
   Rhea 10251; KEGG R02100; MetaNetX MNXR97822

6. 5, 6-Dihydrouracil:NAD+ Oxidoreductase (r0236), EC 1.3.1.1
   5,6-dihydrouracil + NAD+ -> H+ + NADH + uracil  (cytosol)
   Genes: EQW00_RS07430 or HMPREF9985_RS07685
   MetaNetX MNXR5810

7. Pyrimidine-Nucleoside Phosphorylase (Uracil) (PYNP2r), EC 2.4.2.2, 2.4.2.3
   phosphate + Uridine <-> alpha-D-Ribose 1-phosphate + uracil  (cytosol)
   Genes: HMPREF9985_RS10110 or WP_002470673.1
   Rhea 24391; KEGG R01876; MetaNetX MNXR103377

8. pyrimidine nucleoside phosphorylase cytosine (PYNP1r), EC 2.4.2.2
   cytosine + alpha-D-Ribose 1-phosphate <-> Cytidine + phosphate  (cytosol)
   Genes: HMPREF9985_RS10110 or WP_002470673.1
   MetaNetX MNXR4547

9. Cytidine Deaminase (CYTD), EC 3.5.4.5
   Cytidine + H2O + H+ -> Ammonium + Uridine  (cytosol)
   Genes: (WP_002470640.1 or HMPREF9985_RS08645) or HMPREF9985_RS06300
   Rhea 16072; KEGG R01878; MetaNetX MNXR97039

10. 5, 6-Dihydrothymine:NAD+ Oxidoreductase (r0330), EC 1.3.1.1
   H+ + NADH + Thymine -> 5,6-dihydrothymine + NAD+  (cytosol)
   Genes: HMPREF9985_RS07685 or EQW00_RS07430
   KEGG R01414; MetaNetX MNXR105323

11. Dihydropyrimidinase (Dihydrothymine) (DHPM2), EC 3.5.2.2
   5,6-dihydrothymine + H2O -> 3-Ureidoisobutyrate + H+  (cytosol)
   Genes: HMPREF9985_RS00160 or HMPREF9985_RS00155 or HMPREF9985_RS02885
   MetaNetX MNXR97433

12. ATP:Deoxycitidine 5-Phosphotransferase (r0377), EC 2.7.1.74
   ATP + Deoxycytidine -> ADP + dCMP + H+  (cytosol)
   Genes: EQW00_RS11010
   MetaNetX MNXR1459

13. dCMP deaminase irreversible (DCMPDAi)
   dCMP + H2O + H+ -> dUMP + Ammonium  (cytosol)
   Genes: HMPREF9985_RS08745 or EQW00_RS06305

Genes: ndk, WP_002470640.1, HMPREF9985_RS08645, HMPREF9985_RS06300, HMPREF9985_RS08745, EQW00_RS06305, HMPREF9985_RS00160, HMPREF9985_RS02885, HMPREF9985_RS00155, HMPREF9985_RS04900, EQW00_RS10365, HMPREF9985_RS10110, WP_002470673.1, EQW00_RS07430, HMPREF9985_RS07685, EQW00_RS11010